Sec pathway in Schaalia meyeri W712

Genome GCF_001262055.1 (Actinomycetota); 6 of 9 orthologous groups present.

- SecA, Preprotein translocase subunit SecA (COG0653): ADJ76_RS05175 (WP_050695078.1, 949 aa)
- SecE, Preprotein translocase subunit SecE (COG0690): ADJ76_RS06025 (WP_050695221.1, 98 aa)
- SecY, Preprotein translocase subunit SecY (COG0201): ADJ76_RS00435 (WP_050694302.1, 430 aa)
- Srp, Signal recognition particle GTPase Srp/Ffh (COG0541): ADJ76_RS03800 (WP_050694861.1, 527 aa)
- FtsY, Signal recognition particle GTPase FtsY (COG0552): ADJ76_RS03805 (WP_050694862.1, 414 aa)
- YidC, Membrane protein insertase Oxa1/YidC/SpoIIIJ (COG0706): ADJ76_RS07725 (WP_050695506.1, 445 aa)
Not found in this genome: SecB (COG1952), SecG (COG1314), Oxa1 (COG1422)
